# Cellular respiration > tricarboxylic acid cycle > mitochondrial NAD-dependent malate dehydrogenase

Organism: Salvia bowleyana
Source: MapMan bin assignment (PLAZA 5.0)

Genes assigned to this bin (2):
- SalBow7G2468
- SalBow7G4777

Identifier: 2.3.8
Parent bin: Cellular respiration > tricarboxylic acid cycle
